Organism: Oryza sativa ssp. japonica
Source: MapMan bin assignment (PLAZA 5.0)

Genes assigned to this bin (1):
- LOC4339984 (ABC transporter B family member 25, mitochondrial)

MapMan bin: Coenzyme metabolism > iron-sulfur cluster assembly machinery > mitochondrial ISC system > export machinery > transport protein (ATM)
Identifier: 7.11.2.3.1
Parent bin: Coenzyme metabolism > iron-sulfur cluster assembly machinery > mitochondrial ISC system > export machinery
